# CCL15
Organism: Callithrix jacchus

Receptors in cell-cell communication lists:
- CCR1: listed by ConnectomeDB2025; inferred from the human pair; PMID 9346309, 10660125, 12381680, 9558365, 9886417
- CCR3: listed by ConnectomeDB2025; inferred from the human pair; PMID 9346309